A KEGG organism pathway
Organism: Gemmata sp. SH-PL17 (Prokaryotes > Bacteria > Planctomycetota > Gemmata)
Projected from a reference pathway through KEGG orthologs, so not all of it need apply to this organism.

Reactions:
beta-Alanine <=> 3-Oxopropanoate. beta-Alanine + 2-Oxoglutarate <=> 3-Oxopropanoate + L-Glutamate (R00908, EC 2.6.1.19). Catalysed by 4-aminobutyrate aminotransferase: davT (VT84_02780); 4-aminobutyrate aminotransferase / (S)-3-amino-2-methylpropionate transaminase / 5-aminovalerate transaminase: aruC (VT84_19135).
beta-Alanine => Pantothenate. ATP + (R)-Pantoate + beta-Alanine <=> AMP + Diphosphate + Pantothenate (R02473, EC 6.3.2.1). Catalysed by pantoate--beta-alanine ligase: panC (VT84_05270).
L-Aspartate => beta-Alanine. L-Aspartate <=> beta-Alanine + CO2 (R00489, EC 4.1.1.11). Catalysed by aspartate 1-decarboxylase: panD (VT84_03800).
3-Aminopropanal => beta-Alanine. 3-Aminopropanal + NAD+ + H2O <=> beta-Alanine + NADH + H+ (R00904, EC 1.2.1.3). Catalysed by aldehyde dehydrogenase (NAD+): aldHT (VT84_02770), betB_2 (VT84_32325).
4-Aminobutyraldehyde => 4-Aminobutanoate. 4-Aminobutyraldehyde + NAD+ + H2O <=> 4-Aminobutanoate + NADH + H+ (R02549, EC 1.2.1.3). Catalysed by aldehyde dehydrogenase (NAD+): aldHT, betB_2.
1,3-Diaminopropane => 3-Aminopropanal. 1,3-Diaminopropane + Oxygen + H2O <=> 3-Aminopropanal + Ammonia + Hydrogen peroxide (R03139, EC 1.4.3.21). Catalysed by primary-amine oxidase: maoII (VT84_32830).

This pathway is beta-Alanine metabolism - Gemmata sp. SH-PL17.
KEGG pathway ges00410
Class: Metabolism > Metabolism of other amino acids
